RNA biosynthesis > RNA polymerase II-dependent transcription > RNA polymerase-II assembly and nuclear import > nuclear import factor (RIMA)
Malus domestica, MapMan bin assignment (PLAZA 5.0)

Identifier: 15.3.1.2
Parent bin: RNA biosynthesis > RNA polymerase II-dependent transcription > RNA polymerase-II assembly and nuclear import

Genes assigned to this bin (2):
- MD04G1189300
- MD12G1202100
